Organism: Andreprevotia lacus DSM 23236. Proteins placed by automatic annotation (unreviewed entries).

Sub-pathway: L-cysteine from L-serine
Step 2 of 2: cysteine synthase (EC 2.5.1.47). Genes: SAMN02745857_01974 (A0A1W1XLS8), SAMN02745857_03131 (A0A1W1XW14)
  O-acetyl-L-serine + hydrogen sulfide = L-cysteine + acetate [RHEA:14829]

Pathway: L-cysteine biosynthesis (amino-acid biosynthesis) in Andreprevotia lacus DSM 23236.
